Galactose metabolism in Diaphorobacter aerolatus

Class: Carbohydrate metabolism. Proteins placed by automatic annotation (unreviewed entries).

Member: UDP-glucose 4-epimerase (EC 5.1.3.2). Genes: galE (H9K75_07395, A0A7H0GN73)
  UDP-alpha-D-glucose = UDP-alpha-D-galactose [RHEA:22168]
